A KEGG organism pathway
Organism: Thiocystis violascens (Prokaryotes > Bacteria > other Gammaproteobacteria > Thiocystis)
Derived from the reference map by orthology, which does not show that the pathway is active here.

Reaction sequence 1:
(1) L-Aspartate => 4-Phospho-L-aspartate. ATP + L-Aspartate <=> ADP + 4-Phospho-L-aspartate (R00480, EC 2.7.2.4). Catalysed by aspartate kinase: Thivi_0743.
(2) 4-Phospho-L-aspartate => L-Aspartate 4-semialdehyde. L-Aspartate 4-semialdehyde + Orthophosphate + NADP+ <=> 4-Phospho-L-aspartate + NADPH + H+ (R02291, EC 1.2.1.11). Catalysed by aspartate-semialdehyde dehydrogenase: Thivi_0921.
(3) L-Aspartate 4-semialdehyde => (2S,4S)-4-Hydroxy-2,3,4,5-tetrahydrodipicolinate. L-Aspartate 4-semialdehyde + Pyruvate <=> (2S,4S)-4-Hydroxy-2,3,4,5-tetrahydrodipicolinate + H2O (R10147, EC 4.3.3.7). Catalysed by 4-hydroxy-tetrahydrodipicolinate synthase: Thivi_3926.
(4) (2S,4S)-4-Hydroxy-2,3,4,5-tetrahydrodipicolinate => 2,3,4,5-Tetrahydrodipicolinate. 2,3,4,5-Tetrahydrodipicolinate + NAD+ + H2O <=> (2S,4S)-4-Hydroxy-2,3,4,5-tetrahydrodipicolinate + NADH + H+ (R04198, EC 1.17.1.8). Catalysed by 4-hydroxy-tetrahydrodipicolinate reductase: Thivi_4599. Alternatively: 2,3,4,5-Tetrahydrodipicolinate + NADP+ + H2O <=> (2S,4S)-4-Hydroxy-2,3,4,5-tetrahydrodipicolinate + NADPH + H+ (R04199, EC 1.17.1.8). Catalysed by 4-hydroxy-tetrahydrodipicolinate reductase: Thivi_4599.
(5) 2,3,4,5-Tetrahydrodipicolinate => N-Succinyl-2-L-amino-6-oxoheptanedioate. Succinyl-CoA + 2,3,4,5-Tetrahydrodipicolinate + H2O <=> CoA + N-Succinyl-2-L-amino-6-oxoheptanedioate (R04365, EC 2.3.1.117). Catalysed by 2,3,4,5-tetrahydropyridine-2,6-dicarboxylate N-succinyltransferase: Thivi_2609.
(6) N-Succinyl-2-L-amino-6-oxoheptanedioate <=> N-Succinyl-LL-2,6-diaminoheptanedioate. N-Succinyl-LL-2,6-diaminoheptanedioate + 2-Oxoglutarate <=> N-Succinyl-2-L-amino-6-oxoheptanedioate + L-Glutamate (R04475, EC 2.6.1.17). Catalysed by acetylornithine/N-succinyldiaminopimelate aminotransferase: Thivi_1869; N-succinyldiaminopimelate aminotransferase: Thivi_2607.
(7) N-Succinyl-LL-2,6-diaminoheptanedioate => LL-2,6-Diaminoheptanedioate. N-Succinyl-LL-2,6-diaminoheptanedioate + H2O <=> Succinate + LL-2,6-Diaminoheptanedioate (R02734, EC 3.5.1.18). Catalysed by succinyl-diaminopimelate desuccinylase: Thivi_2611.
(8) LL-2,6-Diaminoheptanedioate <=> meso-2,6-Diaminoheptanedioate (R02735, EC 5.1.1.7). Catalysed by diaminopimelate epimerase: Thivi_2388.
(9) meso-2,6-Diaminoheptanedioate => L-Lysine. meso-2,6-Diaminoheptanedioate <=> L-Lysine + CO2 (R00451, EC 4.1.1.20). Catalysed by diaminopimelate decarboxylase: Thivi_2386.

Further reactions:
  meso-2,6-Diaminoheptanedioate => UDP-N-acetylmuramoyl-L-alanyl-gamma-D-glutamyl-meso-2,6-diaminopimelate. ATP + UDP-N-acetylmuramoyl-L-alanyl-D-glutamate + meso-2,6-Diaminoheptanedioate <=> ADP + Orthophosphate + UDP-N-acetylmuramoyl-L-alanyl-gamma-D-glutamyl-meso-2,6-diaminopimelate (R02788, EC 6.3.2.13). Catalysed by UDP-N-acetylmuramoyl-L-alanyl-D-glutamate--2,6-diaminopimelate ligase: Thivi_3779.
  UDP-N-acetylmuramoyl-L-alanyl-gamma-D-glutamyl-meso-2,6-diaminopimelate => UDP-N-acetylmuramoyl-L-alanyl-D-glutamyl-6-carboxy-L-lysyl-D-alanyl-D-alanine. ATP + UDP-N-acetylmuramoyl-L-alanyl-gamma-D-glutamyl-meso-2,6-diaminopimelate + D-Alanyl-D-alanine <=> ADP + Orthophosphate + UDP-N-acetylmuramoyl-L-alanyl-D-glutamyl-6-carboxy-L-lysyl-D-alanyl-D-alanine (R04617, EC 6.3.2.10). Catalysed by UDP-N-acetylmuramoyl-tripeptide--D-alanyl-D-alanine ligase: Thivi_2323.
  L-Homoserine <=> L-Aspartate 4-semialdehyde. L-Homoserine + NAD+ <=> L-Aspartate 4-semialdehyde + NADH + H+ (R01773, EC 1.1.1.3). Catalysed by homoserine dehydrogenase: Thivi_0004.
  L-Homoserine <=> L-Aspartate 4-semialdehyde. L-Homoserine + NADP+ <=> L-Aspartate 4-semialdehyde + NADPH + H+ (R01775, EC 1.1.1.3). Catalysed by homoserine dehydrogenase: Thivi_0004.

This pathway is Lysine biosynthesis - Thiocystis violascens.
KEGG pathway tvi00300
Class: Metabolism > Amino acid metabolism

Modules complete in this genome:
  Lysine biosynthesis, succinyl-DAP pathway, aspartate => lysine (M00016)
